A KEGG organism pathway
Organism: Rhodococcus globerulus (Prokaryotes > Bacteria > Actinomycetota > Rhodococcus)
Projected from a reference pathway through KEGG orthologs, so not all of it need apply to this organism.

[Reaction sequence 1 (genes listed for only part of it)]
1. D-Glucose 1-phosphate => UDP-glucose. UTP + D-Glucose 1-phosphate <=> Diphosphate + UDP-glucose (R00289, EC 2.7.7.9). Catalysed by UTP--glucose-1-phosphate uridylyltransferase: KYT97_12000, KYT97_29150.
2. UDP-glucose => Amylose. UDP-glucose + Amylose <=> UDP + Amylose (R00292, EC 2.4.1.11). Catalysed by glycogen synthase: KYT97_07015.
3. From the substrate of step 1: D-Glucose 1-phosphate => ADP-glucose. ATP + D-Glucose 1-phosphate <=> Diphosphate + ADP-glucose (R00948, EC 2.7.7.27). Catalysed by glucose-1-phosphate adenylyltransferase: glgC (KYT97_27930).
4. ADP-glucose => Amylose. Reaction R02421. No gene is listed for this step.
5. Amylose <=> Starch (R02110, EC 2.4.1.18). Catalysed by 1,4-alpha-glucan branching enzyme: glgB (KYT97_26630); 1,4-alpha-glucan branching enzyme: KYT97_07010.

[Reaction sequence 2 (genes listed for only part of it)]
1. D-Glucose 1-phosphate => ADP-glucose. Reaction R00948 (glgC), as in step 3 of reaction sequence 1.
2. ADP-glucose => Amylose. Reaction R02421. No gene is listed for this step.
3. Amylose => Starch. Reaction R02110 (glgB, KYT97_07010), as in step 5 of reaction sequence 1.
4. Starch => Maltodextrin. Starch + n H2O <=> (n+1) Maltodextrin (R11261, EC 3.2.1.68). Catalysed by isoamylase: glgX (KYT97_06270), glgX (KYT97_07060).
5. Maltodextrin <=> 1-alpha-D-[(1->4)-alpha-D-Glucosyl](n-1)-alpha-D-glucopyranoside (R01824, EC 5.4.99.15). Catalysed by (1->4)-alpha-D-glucan 1-alpha-D-glucosylmutase: treY (KYT97_06275).
6. 1-alpha-D-[(1->4)-alpha-D-Glucosyl](n-1)-alpha-D-glucopyranoside => alpha,alpha-Trehalose. 1-alpha-D-[(1->4)-alpha-D-Glucosyl](n-1)-alpha-D-glucopyranoside + H2O <=> alpha,alpha-Trehalose + Maltodextrin (R11256, EC 3.2.1.141). Catalysed by maltooligosyltrehalose trehalohydrolase: treZ (KYT97_06320).

[Reaction sequence 3]
1. Starch => D-Glucose 1-phosphate. Starch + Orthophosphate <=> Amylose + D-Glucose 1-phosphate (R02111, EC 2.4.1.1). Catalysed by glycogen phosphorylase: glgP (KYT97_26620).
2. D-Glucose 1-phosphate <=> D-Glucose 6-phosphate (R08639, EC 5.4.2.2). Catalysed by phosphoglucomutase: pgm (KYT97_07230).

[Further reactions]
* D-Glucose => D-Glucose 6-phosphate. ATP + D-Glucose <=> ADP + D-Glucose 6-phosphate (R00299, EC 2.7.1.2). Catalysed by glucokinase: KYT97_06605, KYT97_13460, KYT97_24440.
* alpha,alpha-Trehalose => D-Glucose. alpha,alpha-Trehalose + H2O <=> 2 D-Glucose (R00010, EC 3.2.1.28). Catalysed by alpha,alpha-trehalase: KYT97_25895.
* D-Glucose 6-phosphate <=> D-Fructose 6-phosphate (R00771, EC 5.3.1.9). Catalysed by glucose-6-phosphate isomerase: pgi (KYT97_29375).
* UDP-glucose + D-Glucose 6-phosphate => alpha,alpha'-Trehalose 6-phosphate. UDP-glucose + alpha-D-Glucose 6-phosphate <=> UDP + alpha,alpha'-Trehalose 6-phosphate (R02737, EC 2.4.1.15). Catalysed by trehalose 6-phosphate synthase: KYT97_12760, KYT97_24540.
* alpha,alpha'-Trehalose 6-phosphate => alpha,alpha-Trehalose. alpha,alpha'-Trehalose 6-phosphate + H2O <=> alpha,alpha-Trehalose + Orthophosphate (R02778, EC 3.1.3.12). Catalysed by trehalose 6-phosphate phosphatase: otsB (KYT97_02585).
* alpha,alpha-Trehalose => alpha,alpha'-Trehalose 6-phosphate. alpha,alpha-Trehalose + Protein N(pi)-phospho-L-histidine <=> alpha,alpha'-Trehalose 6-phosphate + Protein histidine (R02780, EC 2.7.1.201). Catalysed by sugar PTS system EIIA component: KYT97_26990.
* D-Glucose 1-phosphate + ADP-glucose => alpha-Maltose 1-phosphate. ADP-glucose + D-Glucose 1-phosphate <=> ADP + alpha-Maltose 1-phosphate (R11530, EC 2.4.1.342). Catalysed by alpha-maltose-1-phosphate synthase: glgA (KYT97_27935).
* alpha-Maltose 1-phosphate => Amylose. alpha-Maltose 1-phosphate + Amylose(n) <=> Orthophosphate + Amylose(n+2) (R09994, EC 2.4.99.16). Catalysed by starch synthase (maltosyl-transferring): KYT97_26625.
* Cellobiose => D-Glucose. Cellobiose + H2O <=> 2 D-Glucose (R00306, EC 3.2.1.21). Catalysed by beta-glucosidase: KYT97_12545, KYT97_26175; beta-glucosidase: KYT97_02055, KYT97_05925, KYT97_24085.
* Cellulose => Cellodextrin. Cellulose + H2O <=> Cellulose + Cellodextrin (R11307, EC 3.2.1.4). Catalysed by endoglucanase: KYT97_09855.
* Cellodextrin => Cellobiose + D-Glucose. Cellodextrin + (n-2) H2O <=> (n-2) D-Glucose + Cellobiose (R02887, EC 3.2.1.21). Catalysed by beta-glucosidase: KYT97_12545, KYT97_26175; beta-glucosidase: KYT97_02055, KYT97_05925, KYT97_24085.
* Cellodextrin <=> Cellobiose (R11308, EC 3.2.1.4). Catalysed by endoglucanase: KYT97_09855.
* Maltose => D-Glucose. Maltose + H2O <=> 2 D-Glucose (R00028, EC 3.2.1.20). Catalysed by alpha-glucosidase: KYT97_19905, KYT97_26270.
* Maltose => Maltose 6'-phosphate. Protein N(pi)-phospho-L-histidine + Maltose <=> Protein histidine + Maltose 6'-phosphate (R04111, EC 2.7.1.208). Catalysed by sugar PTS system EIIA component: KYT97_26990.
* Sucrose => D-Glucose + D-Fructose. Sucrose + H2O <=> D-Fructose + D-Glucose (R00801, EC 3.2.1.20). Catalysed by alpha-glucosidase: KYT97_19905, KYT97_26270.
* D-Fructose => D-Fructose 6-phosphate. ATP + D-Fructose <=> ADP + D-Fructose 6-phosphate (R00760, EC 2.7.1.4). Catalysed by fructokinase: KYT97_25515.
* beta-D-Glucoside => D-Glucose. beta-D-Glucoside + H2O <=> D-Glucose + ROH (R03527, EC 3.2.1.21). Catalysed by beta-glucosidase: KYT97_12545, KYT97_26175; beta-glucosidase: KYT97_02055, KYT97_05925, KYT97_24085.

This pathway is Starch and sucrose metabolism - Rhodococcus globerulus.
KEGG pathway rgo00500
Class: Metabolism > Carbohydrate metabolism

[Modules complete in this genome]
* Glycogen biosynthesis, glucose-1P => glycogen/starch (M00854)
